SLCO2B1: predicted functional interactions
Reactome functional interaction network. Organism: Homo sapiens.

- SLCO2B1 has a predicted functional interaction (classifier score) with MPEG1 (0.90).